Organism: Aquimarina algicola. Proteins placed by automatic annotation (unreviewed entries).

Sub-pathway: pyridoxine 5'-phosphate from D-erythrose 4-phosphate
Step 3 of 5: phosphoserine transaminase (EC 2.6.1.52). Genes: serC (FHK87_00400, A0A504JLN6)
  4-(phosphooxy)-L-threonine + 2-oxoglutarate = (R)-3-hydroxy-2-oxo-4-phosphooxybutanoate + L-glutamate [RHEA:16573]
  O-phospho-L-serine + 2-oxoglutarate = 3-phosphooxypyruvate + L-glutamate [RHEA:14329]
Step 5 of 5: pyridoxine 5'-phosphate synthase (EC 2.6.99.2). Genes: pdxJ (FHK87_12070, A0A504J527)
  3-amino-2-oxopropyl phosphate + 1-deoxy-D-xylulose 5-phosphate = pyridoxine 5'-phosphate + phosphate + 2 H2O + H(+) [RHEA:15265]

Pathway: pyridoxine 5'-phosphate biosynthesis (cofactor biosynthesis) in Aquimarina algicola.
